Glycerol degradation via glycerol kinase pathway in Natronorubrum aibiense

Class: Polyol metabolism. Proteins placed by automatic annotation (unreviewed entries).

Sub-pathway: sn-glycerol 3-phosphate from glycerol
Step 1 of 1: glycerol kinase (EC 2.7.1.30). Genes: glpK (GCU68_01270, A0A5P9NZG9)
  glycerol + ATP = sn-glycerol 3-phosphate + ADP + H(+) [RHEA:21644]

Sub-pathway: glycerone phosphate from sn-glycerol 3-phosphate (anaerobic route)
Step 1 of 1: glycerol-3-phosphate dehydrogenase (EC 1.1.5.3). Genes: glpA (GCU68_01275, A0A5P9NZH2)
  a quinone + sn-glycerol 3-phosphate = dihydroxyacetone phosphate + a quinol [RHEA:18977]
